neoxanthin biosynthesis

Organism: Kalanchoe fedtschenkoi
Source: KfedtschenkoiCyc enzyme list, placed on PMN pathways by enzyme name (computationally predicted pathway/genome database)

Identifier: PWY-6809
Pathway class: C40 Carotenoid Biosynthesis
Linked pathways: violaxanthin -> violaxanthin, antheraxanthin and zeaxanthin interconversion
Expected taxonomic range: Viridiplantae
References: PMID 11029576, 11094161

Summary (from the reference record of this pathway):
Neoxanthin is an allenic xanthophyll recognized as the last product of carotenoid synthesis in green plants [PMID 11029576]. Neoxanthin is believed to play two key roles: i) it is a part of the light-harvesting complex (LHC) ii) it is a precursor to the plant growth hormone abscisic acid (ABA) [PMID 11094161]. Loss of neoxanthin in parasitic plants like Cuscuta, and its impact on LHC, is under investigations [PMID 14610095]. Neoxanthin synthase catalyzes the conversion of the di-epoxidated precursor violaxanthin into trans-neoxanthin. The enzyme has been isolated from Solanum tuberosum (potato) and Solanum lycopersicum (tomato)" [PMID 11029576].

Steps:
1. violaxanthin => trans-neoxanthin (EC 5.3.99.9; RXN1F-155)
   enzyme: neoxanthin synthase, encoded by Kaladp0003s0142, Kaladp0060s0075
2. trans-neoxanthin => 9'-cis-neoxanthin (EC 5.2.1; RXN-8074)
   no enzyme is linked to this step in the database

Genes (2): Kaladp0003s0142, Kaladp0060s0075
